MapMan bin: Lipid metabolism > galactolipid and sulfolipid biosynthesis > plastidial UDP-glucose pyrophosphorylase
Species: Trochodendron aralioides
Database: MapMan bin assignment (PLAZA 5.0)
Identifier: 5.3.5
Parent bin: Lipid metabolism > galactolipid and sulfolipid biosynthesis

Genes assigned to this bin (1):
- TAR633G1521
